Organism: Rattus norvegicus (translated from human by orthology)
Evidence: text mining, prediction, high-throughput screens or automatic expansion of pathway diagrams; not curated as such by hand

Text-mined or predicted regulation:
1. A0A8I6G4B8 acts on [this gene product] [REACH, RLIMS-P, Sparser; PMID 19648646, 20526383, 21195350, 22851577, 23752133, 23801578, 25214523, 25501433, 25999533, 26420907, 26465605, 27304505, 27473212, 27695421, 27797909, 27966646, 28425109, 28487439, 28529499, 29204135, 29484855, 29662023, 30179516, 30406963, 30429793, 31680948, 31684154, 31987858, 32444657]
2. Ins1 (Insulin-1) acts on [this gene product] [REACH, RLIMS-P, Sparser; PMID 19648646, 20526383, 21195350, 22851577, 23752133, 23801578, 25214523, 25501433, 25999533, 26420907, 26465605, 27304505, 27473212, 27695421, 27797909, 27966646, 28425109, 28487439, 28529499, 29204135, 29484855, 29662023, 30179516, 30406963, 30429793, 31680948, 31684154, 31987858, 32444657]
3. Ghrl (Appetite-regulating hormone) acts on [this gene product] [REACH; PMID 21029370]
4. Igf1 (Insulin-like growth factor 1) acts on [this gene product] [RLIMS-P; PMID 17617058]
5. Prkcb (Protein kinase C beta type) acts on [this gene product] [NetworKIN; PMID 17570479]
6. Rps6ka3 acts on [this gene product] [NetworKIN; PMID 17570479]
7. Runx1 regulates transcription of [this gene product] [PAZAR, DoRothEA confidence D; PMID 20019798]
8. Transcription factors without a cited paper, each regulates transcription of [this gene product]: A0A0G2K7Q3, A6HIJ2, A6JX14, A6K7B1, Arid3a, Batf, Crem, Etv4, Foxo1, Gata6, Gtf2b, Hhex, Mafb, Mef2a, Mef2c, Nfic, Nr2f6, Pax8, Prdm1, Relb, Runx3, Rxra, Sox13, Tcf7, Terf1, Zfp658, Znf24 [ReMap, DoRothEA confidence D]; A0A8I5ZMQ8, A6IHU9, E2f4, Ets1, Fos, Foxa1, Gata2, Gata3, Hnf4a, Tal1, Tfap2c, Zfp263 [PAZAR, DoRothEA confidence D]; A0A8I6AKC1, Bcl11a [HOCOMOCO, ReMap, DoRothEA confidence C]; Spi1 [HOCOMOCO, PAZAR, DoRothEA confidence C]

Target: Tbc1d4
Identifier: D3ZGN0